Organism: Aurantimonas endophytica. Proteins placed by automatic annotation (unreviewed entries).

Sub-pathway: L-homocysteine from O-succinyl-L-homoserine
Step 1 of 1. Genes: metZ (GGR03_003089, A0A7W6HF55)
  O-succinyl-L-homoserine + hydrogen sulfide = L-homocysteine + succinate [RHEA:27826]

Sub-pathway: L-homoserine from L-aspartate
Step 1 of 3: aspartate kinase (EC 2.7.2.4). Genes: GGR03_004844 (A0A7W6HIU9)
  L-aspartate + ATP = 4-phospho-L-aspartate + ADP [RHEA:23776]
Step 2 of 3: aspartate-semialdehyde dehydrogenase (EC 1.2.1.11). Genes: asd (GGR03_002922, A0A7W6HEZ9)
  L-aspartate 4-semialdehyde + phosphate + NADP(+) = 4-phospho-L-aspartate + NADPH + H(+) [RHEA:24284]

Sub-pathway: L-methionine from L-homocysteine (MetH route)
Step 1 of 1: methionine synthase (EC 2.1.1.13). Genes: GGR03_003199 (A0A7W6HFI1)
  (6S)-5-methyl-5,6,7,8-tetrahydrofolate + L-homocysteine = (6S)-5,6,7,8-tetrahydrofolate + L-methionine [RHEA:11172]

Sub-pathway: O-acetyl-L-homoserine from L-homoserine
Step 1 of 1: homoserine O-acetyltransferase (EC 2.3.1.31). Genes: metXA (GGR03_004803, A0A7W6HIS5)
  L-homoserine + acetyl-CoA = O-acetyl-L-homoserine + CoA [RHEA:13701]

Not placed at a step:
Other members. Genes: GGR03_000814 (A0A7W6HAW9), GGR03_002751 (A0A7W6HEA4)

Pathway: L-methionine biosynthesis via de novo pathway (amino-acid biosynthesis) in Aurantimonas endophytica.
